Zeatin biosynthesis in Streptococcus sanguinis SK1057
Subsystem of AGORA2 Streptococcus sanguinis SK1057, a genome-scale metabolic model of Streptococcus sanguinis SK1057, version 2.01. It holds 3 reactions and 3 genes.

1. 2-Isopentenyl-diphosphate:ATP delta2-isopentenyltransferase (2IPDPIPT)
   ATP + Dimethylallyl diphosphate + proton <-> Isopentenyladenosine-5-triphosphate + Diphosphate  (cytosol)
   Genes: WP_004189060.1 or HMPREF9394_RS00295

2. O-Acetyl-L-serine acetate-lyase (adding N6-substituted adenine) (ASAL)
   O-Acetyl-L-serine + trans-Zeatin <-> Acetate + proton + Lupinate  (cytosol)
   Genes: WP_004188061.1

3. 2-Isopentenyl-diphosphate:ADP delta2-isopentenyltransferase (IPDPIPT)
   ADP + Dimethylallyl diphosphate + proton <-> Isopnetenyladenosine-5-diphosphate + Diphosphate  (cytosol)
   Genes: HMPREF9394_RS00295 or WP_004189060.1